Cyanoamino acid metabolism - Rhodococcus oxybenzonivorans
KEGG pathway roz00460
Organism: Rhodococcus oxybenzonivorans (Prokaryotes > Bacteria > Actinomycetota > Rhodococcus)
Derived from the reference map by orthology, which does not show that the pathway is active here.
Class: Metabolism > Metabolism of other amino acids

Reactions
- L-Asparagine => L-Aspartate. L-Asparagine + H2O <=> L-Aspartate + Ammonia (R00485, EC 3.5.1.1). Catalysed by L-asparaginase: CBI38_03765.
- 3-Cyano-L-alanine => gamma-Glutamyl-beta-cyanoalanine. 3-Cyano-L-alanine + L-Glutamate <=> gamma-Glutamyl-beta-cyanoalanine + H2O (R03970, EC 2.3.2.2). Catalysed by gamma-glutamyltranspeptidase / glutathione hydrolase: CBI38_03025, CBI38_21740.
- 3-Aminopropiononitrile => gamma-Glutamyl-beta-aminopropiononitrile. 3-Aminopropiononitrile + L-Glutamate <=> gamma-Glutamyl-beta-aminopropiononitrile + H2O (R03971, EC 2.3.2.2). Catalysed by gamma-glutamyltranspeptidase / glutathione hydrolase: CBI38_03025, CBI38_21740.
- Dhurrin => (S)-4-Hydroxymandelonitrile. Dhurrin + H2O <=> (S)-4-Hydroxymandelonitrile + beta-D-Glucose (R10035, EC 3.2.1.21). Catalysed by beta-glucosidase: CBI38_12725.
- Glycine <=> L-Serine. 5,10-Methylenetetrahydrofolate + Glycine + H2O <=> Tetrahydrofolate + L-Serine (R00945, EC 2.1.2.1). Catalysed by glycine hydroxymethyltransferase: CBI38_22020, CBI38_23410.
- Prunasin => Mandelonitrile. Prunasin + H2O <=> Mandelonitrile + D-Glucose (R02558, EC 3.2.1.21). Catalysed by beta-glucosidase: CBI38_12725.
- Amygdalin => Prunasin. Prunasin + D-Glucose <=> Amygdalin + H2O (R02985, EC 3.2.1.21). Catalysed by beta-glucosidase: CBI38_12725.
- Lotaustralin => (2R)-2-Hydroxy-2-methylbutanenitrile. Lotaustralin + H2O <=> (2R)-2-Hydroxy-2-methylbutanenitrile + beta-D-Glucose (R10039, EC 3.2.1.21). Catalysed by beta-glucosidase: CBI38_12725.
- Linamarin => Acetone cyanohydrin. Linamarin + H2O <=> Acetone cyanohydrin + beta-D-Glucose (R10040, EC 3.2.1.21). Catalysed by beta-glucosidase: CBI38_12725.

Compounds on the reference map, across all species
Ammonia; Glycine; L-Aspartate; L-Serine; L-Phenylalanine; L-Tyrosine; L-Cysteine; L-Asparagine; L-Valine; Glutamate; L-Isoleucine; Formamide; Mandelonitrile; Prunasin; Hydrogen cyanide; Alanine; Linamarin; 3-Cyano-L-alanine; Acetone cyanohydrin; N-Hydroxy-L-tyrosine; (E)-2-Methylpropanal oxime; (S)-4-Hydroxymandelonitrile; (E)-4-Hydroxyphenylacetaldoxime; Dhurrin; 3-Aminopropiononitrile; gamma-Glutamyl-beta-cyanoalanine; alpha-Aminopropiononitrile; gamma-Amino-gamma-cyanobutanoate; gamma-Glutamyl-beta-aminopropiononitrile; Amygdalin; Lotaustralin; N,N-Dihydroxy-L-tyrosine; Phenylacetonitrile; (Z)-Phenylacetaldehyde oxime; (2R)-2-Hydroxy-2-methylbutanenitrile; (E)-2-Methylbutanal oxime; N-Hydroxy-L-phenylalanine; (E)-Phenylacetaldoxime; N,N-Dihydroxy-L-phenylalanine; N-Hydroxy-L-isoleucine; N,N-Dihydroxy-L-isoleucine; (Z)-2-Methylbutanal oxime; N-Hydroxy-L-valine; N,N-Dihydroxy-L-valine; (Z)-2-Methylpropanal oxime

Related pathways
- Alanine, aspartate and glutamate metabolism; Glycine, serine and threonine metabolism; Cysteine and methionine metabolism; Valine, leucine and isoleucine biosynthesis; Tyrosine metabolism; Phenylalanine metabolism; beta-Alanine metabolism; Selenocompound metabolism; D-Amino acid metabolism; Glutathione metabolism; Nitrogen metabolism
